DUMP biosynthesis in Alteromonas confluentis

Class: Pyrimidine metabolism. Proteins placed by automatic annotation (unreviewed entries).

Sub-pathway: dUMP from dCTP (dUTP route)
Step 1 of 2: dCTP deaminase (EC 3.5.4.13). Genes: dcd (BFC18_10910, A0A1E7ZBV3)
  dCTP + H2O + H(+) = dUTP + NH4(+) [RHEA:22680]
